Cell cycle organisation > mitosis and meiosis > metaphase to anaphase transition > Anaphase-Promoting Complex/Cyclosome (APC/C)-dependent ubiquitination > APC/C E3 ubiquitin protein ligase complex
Eucalyptus grandis, MapMan bin assignment (PLAZA 5.0)

Identifier: 13.3.3.1.1
Parent bin: Cell cycle organisation > mitosis and meiosis > metaphase to anaphase transition > Anaphase-Promoting Complex/Cyclosome (APC/C)-dependent ubiquitination
Child terms with annotated genes: Cell cycle organisation > mitosis and meiosis > metaphase to anaphase transition > Anaphase-Promoting Complex/Cyclosome (APC/C)-dependent ubiquitination > APC/C E3 ubiquitin protein ligase complex > platform subcomplex (12); Cell cycle organisation > mitosis and meiosis > metaphase to anaphase transition > Anaphase-Promoting Complex/Cyclosome (APC/C)-dependent ubiquitination > APC/C E3 ubiquitin protein ligase complex > arc lamp subcomplex (7); Cell cycle organisation > mitosis and meiosis > metaphase to anaphase transition > Anaphase-Promoting Complex/Cyclosome (APC/C)-dependent ubiquitination > APC/C E3 ubiquitin protein ligase complex > catalytic core subcomplex (2)

Cell cycle organisation > mitosis and meiosis > metaphase to anaphase transition > Anaphase-Promoting Complex/Cyclosome (APC/C)-dependent ubiquitination > APC/C E3 ubiquitin protein ligase complex > platform subcomplex (12):
Eucgr.C00011, Eucgr.D02667, Eucgr.E01958, Eucgr.E03552, Eucgr.E03557, Eucgr.E03560, Eucgr.L00388, LOC104428397, LOC104442267, LOC104442430, LOC104445189, LOC104454403

Cell cycle organisation > mitosis and meiosis > metaphase to anaphase transition > Anaphase-Promoting Complex/Cyclosome (APC/C)-dependent ubiquitination > APC/C E3 ubiquitin protein ligase complex > arc lamp subcomplex (7):
- Eucgr.B00325
- LOC104423048 (anaphase-promoting complex subunit 8)
- LOC104425820 (anaphase-promoting complex subunit 7)
- LOC104434296 (anaphase-promoting complex subunit 8-like)
- LOC104436576 (cell division cycle protein 27 homolog B)
- LOC104441056 (cell division cycle protein 27 homolog B)
- LOC104448550 (anaphase-promoting complex subunit 6)

Cell cycle organisation > mitosis and meiosis > metaphase to anaphase transition > Anaphase-Promoting Complex/Cyclosome (APC/C)-dependent ubiquitination > APC/C E3 ubiquitin protein ligase complex > catalytic core subcomplex (2):
- LOC104418132 (anaphase-promoting complex subunit 2)
- LOC104419730 (anaphase-promoting complex subunit 10)
